Biotin biosynthesis in Scopulibacillus darangshiensis

Class: Cofactor biosynthesis. Proteins placed by automatic annotation (unreviewed entries).

Sub-pathway: 7,8-diaminononanoate from 8-amino-7-oxononanoate (SAM route)
Step 1 of 1: adenosylmethionine--8-amino-7-oxononanoate transaminase (EC 2.6.1.62). Genes: bioA (EV207_12034, A0A4R2NVG9)
  (8S)-8-amino-7-oxononanoate + S-adenosyl-L-methionine = S-adenosyl-4-methylsulfanyl-2-oxobutanoate + (7R,8S)-7,8-diammoniononanoate [RHEA:16861]

Sub-pathway: biotin from 7,8-diaminononanoate
Step 1 of 2: dethiobiotin synthase (EC 6.3.3.3). Genes: bioD (EV207_12035, A0A4R2NWM8)
  (7R,8S)-7,8-diammoniononanoate + CO2 + ATP = (4R,5S)-dethiobiotin + ADP + phosphate + 3 H(+) [RHEA:15805]
  (7R,8S)-8-amino-7-(carboxyamino)nonanoate + ATP = (4R,5S)-dethiobiotin + ADP + phosphate + H(+) [RHEA:63684]
Step 2 of 2: biotin synthase (EC 2.8.1.6). Genes: bioB (EV207_12037, A0A4R2NV93)
  (4R,5S)-dethiobiotin + (sulfur carrier)-SH + 2 reduced [2Fe-2S]-[ferredoxin] + 2 S-adenosyl-L-methionine = (sulfur carrier)-H + biotin + 2 5'-deoxyadenosine + 2 L-methionine + 2 oxidized [2Fe-2S]-[ferredoxin] [RHEA:22060]

Not placed at a step:
Member: 8-amino-7-oxononanoate synthase (EC 2.3.1.47). Genes: EV207_13442 (A0A4R2NM24)
  6-carboxyhexanoyl-[ACP] + L-alanine + H(+) = (8S)-8-amino-7-oxononanoate + holo-[ACP] + CO2 [RHEA:42288]
